A KEGG organism pathway
Organism: Oceanobacillus iheyensis (Prokaryotes > Bacteria > Bacilli > Oceanobacillus)
Projected from a reference pathway through KEGG orthologs, so not all of it need apply to this organism.

## Genes
* rpoB (OB0112): DNA-directed RNA polymerase beta subunit [K03043; EC 2.7.7.6]
* rpoC (OB0113): DNA-directed RNA polymerase beta' subunit [K03046; EC 2.7.7.6]
* rpoA (OB0145): DNA-directed RNA polymerase alpha subunit [K03040; EC 2.7.7.6]
* OB1503: DNA-directed RNA polymerase omega subunit [K03060; EC 2.7.7.6]
* rpoE (OB3008): DNA-directed RNA polymerase delta chain [K03048]

The pathway described above: RNA polymerase - Oceanobacillus iheyensis
KEGG pathway oih03020
Class: Genetic Information Processing > Transcription
